Tricarboxylic acid cycle in Anas platyrhynchos

Class: Carbohydrate metabolism. Proteins placed by automatic annotation (unreviewed entries).

Sub-pathway: succinate from succinyl-CoA (ligase route)
Step 1 of 1: succinate--CoA ligase (ADP-forming) (EC 6.2.1.5). Genes: Anapl_15953 (R0KYZ0)
  succinate + ATP + CoA = succinyl-CoA + ADP + phosphate [RHEA:17661]
Step 1 of 1: succinate--CoA ligase (GDP-forming) (EC 6.2.1.4). Genes: Anapl_03603 (R0KC12)
  GTP + succinate + CoA = succinyl-CoA + GDP + phosphate [RHEA:22120]

Sub-pathway: fumarate from succinate (eukaryal route)
Step 1 of 1: succinate dehydrogenase (EC 1.3.5.1). Genes: Anapl_03445 (R0LXE8)
  a quinone + succinate = fumarate + a quinol [RHEA:40523]
  (R)-malate + a quinone = enol-oxaloacetate + a quinol [RHEA:79827]
  (S)-malate + a quinone = enol-oxaloacetate + a quinol [RHEA:79831]
Step 1 of 1: succinate dehydrogenase (EC 1.3.5.1). Genes: Anapl_09619 (R0KW04)
  a quinone + succinate = fumarate + a quinol [RHEA:40523]
  (S)-malate + a quinone = enol-oxaloacetate + a quinol [RHEA:79831]
  (R)-malate + a quinone = enol-oxaloacetate + a quinol [RHEA:79827]
  a ubiquinone + succinate = a ubiquinol + fumarate [RHEA:13713]

Sub-pathway: (S)-malate from fumarate
Step 1 of 1: fumarate hydratase (EC 4.2.1.2). Genes: Anapl_09620 (R0L7Q0)
  (S)-malate = fumarate + H2O [RHEA:12460]
